Pathway: Bacterial secretion system - Thermotoga neapolitana
KEGG pathway tna03070
Organism: Thermotoga neapolitana (Prokaryotes > Bacteria > Thermotogota > Thermotoga)
Derived from the reference map by orthology, which does not show that the pathway is active here.
Class: Environmental Information Processing > Membrane transport

Gram-negative bacteria secrete a wide range of proteins whose functions include biogenesis of organelles, such as pilli and flagella, nutrient acquisition, virulence, and efflux of drugs and other toxins. Six distinct secretion systems have been shown to mediate protein export through the inner and outer membranes of Gram-negative bacteria. These pathways are highly conserved throughout the Gram-negative bacterial species. In Gram-positive bacteria, secreted proteins are commonly translocated across the single membrane by the Sec pathway or the two-arginine (Tat) pathway.

Genes
- CTN_1715: Protein-export membrane protein SecD precursor [K03072]
- CTN_1714: Protein-export membrane protein SecF [K03074]
- CTN_0221: Preprotein translocase subunit secE [K03073]
- CTN_0192: Protein translocase subunit secG [K03075]
- CTN_1013: Preprotein translocase SecY subunit [K03076]
- CTN_1716: preprotein translocase, YajC subunit [K03210]
- CTN_1032: Inner membrane protein oxaA [K03217]
- CTN_1161: Protein translocase subunit secA [K03070; EC 7.4.2.8]
- CTN_0095: Signal recognition particle-docking protein FtsY [K03110]
- CTN_1148: Signal recognition particle protein [K03106; EC 3.6.5.4]
